Organism: Coffea canephora
Source: MapMan bin assignment (PLAZA 5.0)

Aspartate oxidase (1):
Cc07_g02190

Quinolinate synthase (1):
Cc04_g11340

Quinolinate phosphoribosyl transferase (1):
Cc11_g08770

MapMan bin: Coenzyme metabolism > NAD/NADP biosynthesis > de-novo pathway
Identifier: 7.9.1
Parent bin: Coenzyme metabolism > NAD/NADP biosynthesis
Child terms with annotated genes: Coenzyme metabolism > NAD/NADP biosynthesis > de-novo pathway > aspartate oxidase (1); Coenzyme metabolism > NAD/NADP biosynthesis > de-novo pathway > quinolinate synthase (1); Coenzyme metabolism > NAD/NADP biosynthesis > de-novo pathway > quinolinate phosphoribosyl transferase (1)
